Valine, leucine and isoleucine degradation - Intestinibaculum porci
KEGG pathway ebm00280
Organism: Intestinibaculum porci (Prokaryotes > Bacteria > other Bacillota > Intestinibaculum)
The steps and any description are KEGG's general ones. This genome's genes are matched to them by orthology.
Only part of this genome's gene assignments is listed here.
Class: Metabolism > Amino acid metabolism

## Reactions
L-Leucine <=> 4-Methyl-2-oxopentanoate. L-Leucine + 2-Oxoglutarate <=> 4-Methyl-2-oxopentanoate + L-Glutamate (R01090, EC 2.6.1.42). Catalysed by branched-chain amino acid aminotransferase: ilvK (SG0102_11040).
(2S,3S)-3-Hydroxy-2-methylbutanoyl-CoA <=> 2-Methylacetoacetyl-CoA. (2S,3S)-3-Hydroxy-2-methylbutanoyl-CoA + NAD+ <=> 2-Methylacetoacetyl-CoA + NADH + H+ (R04203, EC 1.1.1.35). Catalysed by 3-hydroxyacyl-CoA dehydrogenase: SG0102_21390.
(S)-3-Hydroxyisobutyrate <=> (S)-Methylmalonate semialdehyde. (S)-3-Hydroxyisobutyrate + NAD+ <=> (S)-Methylmalonate semialdehyde + NADH + H+ (R05066, EC 1.1.1.31). Catalysed by 3-hydroxyisobutyrate dehydrogenase: SG0102_11610.
(S)-Methylmalonate semialdehyde => Methylmalonate. (S)-Methylmalonate semialdehyde + NAD+ + H2O <=> Methylmalonate + NADH + H+ (R03869, EC 1.2.1.3). Catalysed by aldehyde dehydrogenase (NAD+): SG0102_19720, aldH (SG0102_29590).
L-Valine <=> 3-Methyl-2-oxobutanoic acid. L-Valine + 2-Oxoglutarate <=> 3-Methyl-2-oxobutanoic acid + L-Glutamate (R01214, EC 2.6.1.42). Catalysed by branched-chain amino acid aminotransferase: ilvK.
L-Isoleucine <=> (S)-3-Methyl-2-oxopentanoic acid. L-Isoleucine + 2-Oxoglutarate <=> (S)-3-Methyl-2-oxopentanoic acid + L-Glutamate (R02199, EC 2.6.1.42). Catalysed by branched-chain amino acid aminotransferase: ilvK.
